EMBL GEMs Sulfitobacter pseudonitzschiae SMR1: Pyruvate metabolism
Organism: Sulfitobacter pseudonitzschiae SMR1
13 reactions and 19 genes.
The model file names no subsystems; reactions are grouped by the subsystem or pathway that their identifiers have in BiGG, VMH, KEGG or MetaCyc, so a group may be only a fragment of its pathway.

1. Acetate kinase (ACKr), EC 2.7.2.15
   Acetate + ATP <=> Acetyl phosphate + ADP  (cytosol)
   Genes: WP_089421977.1

2. Phosphotransacetylase (PTAr), EC 2.3.1.8
   Acetyl-CoA + Phosphate <=> Acetyl phosphate + CoA  (cytosol)
   Genes: WP_089422861.1

3. Acetyl-CoA synthetase (ACS), EC 6.2.1.1
   Acetate + ATP + CoA => Acetyl-CoA + AMP + Diphosphate  (cytosol)
   Genes: WP_089419825.1 or WP_089420265.1 or WP_089422226.1 or WP_089423322.1 or (WP_089420554.1 and WP_089422226.1)

4. Acetaldehyde dehydrogenase (acetylating) (ACALD), EC 1.2.1.10
   Acetaldehyde + CoA + NAD+ <=> Acetyl-CoA + H+ + NADH  (cytosol)
   Genes: WP_089422815.1

5. Acetaldehyde dehydrogenase (ADHEr)
   Acetyl-CoA + 2 H+ + 2 NADH => CoA + Ethanol + 2 NAD+  (cytosol)
   Genes: WP_089422815.1

6. Alcohol dehydrogenase (ethanol) (ALCD2x), EC 1.1.1.71
   Ethanol + NAD+ <=> Acetaldehyde + H+ + NADH  (cytosol)
   Genes: WP_089419006.1 or WP_089419338.1 or WP_089419758.1 or WP_089422100.1 or WP_089422815.1 or WP_089423037.1 or WP_089423334.1

7. Alcohol dehydrogenase  reverse rxn  acetaldehyde   ethanol (ALCD2ir), EC 1.1.1.71
   Acetaldehyde + H+ + NADH => Ethanol + NAD+  (cytosol)
   Genes: WP_089419006.1 or WP_089419338.1 or WP_089422815.1 or WP_089423334.1

8. Aldose reductase (acetol) (ALR3)
   Acetol + H+ + NADPH => (S)-Propane-1,2-diol + NADP+  (cytosol)
   Genes: WP_089422815.1

9. Lactate racemase (LacR), EC 5.1.2.1
   L-Lactate <=> D-Lactate  (cytosol)

10. D-Lactaldehyde NAD+ oxidoreductase (glutathione-formylating) (LALDO)
   Reduced glutathione + D-Lactaldehyde + NAD+ <=> H+ + (R)-S-Lactoylglutathione + NADH  (cytosol)
   Genes: WP_089423037.1

11. Oxaloacetate decarboxylase (OAADC), EC 4.1.1.3
   H+ + Oxaloacetate => CO2 + Pyruvate  (cytosol)
   Genes: WP_089419821.1

12. Pyruvate flavodoxin oxidoreductase (PFOR), EC 1.2.7.-, 1.2.7.1
   CoA + H+ + Pyruvate + Flavodoxin (oxidized) - obsolete => Acetyl-CoA + CO2 + Flavodoxin (reduced) - obsolete  (cytosol)
   Genes: (WP_089420585.1 and WP_089420749.1) or (WP_089420585.1 and WP_089420930.1)

13. Pyruvate decarboxylase (PYRDC), EC 4.1.1.1
   H+ + Pyruvate => Acetaldehyde + CO2  (cytosol)
   Genes: WP_089420938.1

Genes: WP_089422815.1, WP_089421977.1, WP_089419825.1, WP_089420265.1, WP_089422226.1, WP_089423322.1, WP_089420554.1, WP_089419006.1, WP_089419338.1, WP_089423334.1, WP_089419758.1, WP_089422100.1, WP_089423037.1, WP_089419821.1, WP_089420585.1, WP_089420749.1, WP_089420930.1, WP_089422861.1, WP_089420938.1